Organism: Rhodovulum strictum. Proteins placed by automatic annotation (unreviewed entries).

Sub-pathway: sirohydrochlorin from precorrin-2
Step 1 of 1: precorrin-2 dehydrogenase (EC 1.3.1.76). Genes: cobA (GH815_02030, A0A844BID5)
  precorrin-2 + NAD(+) = sirohydrochlorin + NADH + 2 H(+) [RHEA:15613]

Not placed at a step:
Other members. Genes: cobA (GH815_12230, A0A844BLC6)

Pathway: siroheme biosynthesis (porphyrin-containing compound metabolism) in Rhodovulum strictum.
